# Ubiquinone and other terpenoid-quinone biosynthesis - Burkholderia sp. YI23
KEGG pathway byi00130
Organism: Burkholderia sp. YI23 (Prokaryotes > Bacteria > Betaproteobacteria > Burkholderia)
Derived from the reference map by orthology, which does not show that the pathway is active here.
Class: Metabolism > Metabolism of cofactors and vitamins

Ubiquinone (UQ), also called coenzyme Q, and plastoquinone (PQ) are electron carriers in oxidative phosphorylation and photosynthesis, respectively. The quinoid nucleus of ubiquinone is derived from the shikimate pathway; 4-hydroxybenzoate is directly formed from chorismate in bacteria, while it can be formed from either chorismate or tyrosine in yeast. The following biosynthesis of terpenoid moiety involves reactions of prenylation, decarboxylation, and three hydroxylations alternating with three methylations. The order of these reactions are somewhat different between bacteria and yeast. Phylloquinone (vitamin K1), menaquinone (vitamin K2), and tocopherol (vitamin E) are fat-soluble vitamins. Phylloquinone is a compound present in all photosynthetic plants serving as a cofactor for photosystem I-mediated electron transport. Menaquinone is an obligatory component of the electron-transfer pathway in bacteria.

## Ubiquinone biosynthesis, prokaryotes, chorismate (+ polyprenyl-PP) => ubiquinol (module M00117, complete in this genome)
(1) Chorismate <=> 4-Hydroxybenzoate. 4-Hydroxybenzoate + Pyruvate <=> Chorismate (R01302, EC 4.1.3.40). Catalysed by chorismate lyase: BYI23_A007900; chorismate lyase / 3-hydroxybenzoate synthase: BYI23_C009530.
(2) 4-Hydroxybenzoate + all-trans-Polyprenyl diphosphate => 4-Hydroxy-3-polyprenylbenzoate. all-trans-Polyprenyl diphosphate + 4-Hydroxybenzoate <=> 4-Hydroxy-3-polyprenylbenzoate + Diphosphate (R05000, EC 2.5.1.39). Catalysed by 4-hydroxybenzoate polyprenyltransferase: BYI23_A003670.
(3) 4-Hydroxy-3-polyprenylbenzoate => 2-Polyprenylphenol. 2-Polyprenylphenol + CO2 <=> 4-Hydroxy-3-polyprenylbenzoate (R04985, EC 4.1.1.98). Catalysed by 4-hydroxy-3-polyprenylbenzoate decarboxylase: BYI23_A007040; flavin prenyltransferase: BYI23_D005130, BYI23_C003120, BYI23_A023350, BYI23_C013350.
(4) 2-Polyprenylphenol => 2-Polyprenyl-6-hydroxyphenol. 2-Polyprenylphenol + NADPH + H+ + Oxygen <=> 2-Polyprenyl-6-hydroxyphenol + NADP+ + H2O (R08768, EC 1.14.13.240). Catalysed by 2-polyprenylphenol 6-hydroxylase: BYI23_A023220.
(5) 2-Polyprenyl-6-hydroxyphenol => 2-Polyprenyl-6-methoxyphenol. 2-Polyprenyl-6-hydroxyphenol + S-Adenosyl-L-methionine <=> 2-Polyprenyl-6-methoxyphenol + S-Adenosyl-L-homocysteine (R08769, EC 2.1.1.222). Catalysed by 2-polyprenyl-6-hydroxyphenyl methylase / 3-demethylubiquinone-9 3-methyltransferase: BYI23_A019950.
(6) 2-Polyprenyl-6-methoxyphenol => 2-Methoxy-6-all-trans-polyprenyl-1,4-benzoquinol. 2-Polyprenyl-6-methoxyphenol + Oxygen <=> 2-Methoxy-6-all-trans-polyprenyl-1,4-benzoquinol + H2O (R12658, EC 1.14.13.-). Catalysed by 2-octaprenyl-6-methoxyphenol hydroxylase: BYI23_A003400.
(7) 2-Methoxy-6-all-trans-polyprenyl-1,4-benzoquinol => 5-Methoxy-2-methyl-3-(all-trans-polyprenyl)benzene-1,4-diol. S-Adenosyl-L-methionine + 2-Methoxy-6-all-trans-polyprenyl-1,4-benzoquinol <=> S-Adenosyl-L-homocysteine + 5-Methoxy-2-methyl-3-(all-trans-polyprenyl)benzene-1,4-diol (R09737, EC 2.1.1.201). Catalysed by demethylmenaquinone methyltransferase / 2-methoxy-6-polyprenyl-1,4-benzoquinol methylase: BYI23_D004420, BYI23_A002960.
(8) 5-Methoxy-2-methyl-3-(all-trans-polyprenyl)benzene-1,4-diol => 3-Demethylubiquinol. 5-Methoxy-2-methyl-3-(all-trans-polyprenyl)benzene-1,4-diol + Reduced acceptor + Oxygen <=> 3-Demethylubiquinol + Acceptor + H2O (R12067, EC 1.14.99.60). Catalysed by 3-demethoxyubiquinol 3-hydroxylase: BYI23_A022990.
(9) 3-Demethylubiquinol => Ubiquinol. S-Adenosyl-L-methionine + 3-Demethylubiquinol <=> S-Adenosyl-L-homocysteine + Ubiquinol (R12657, EC 2.1.1.64). Catalysed by 2-polyprenyl-6-hydroxyphenyl methylase / 3-demethylubiquinone-9 3-methyltransferase: BYI23_A019950.

## Further reactions
  Demethylmenaquinol => Menaquinol. Demethylmenaquinol + S-Adenosyl-L-methionine <=> Menaquinol + S-Adenosyl-L-homocysteine (R09736, EC 2.1.1.163). Catalysed by demethylmenaquinone methyltransferase / 2-methoxy-6-polyprenyl-1,4-benzoquinol methylase: BYI23_D004420, BYI23_A002960.
  Phylloquinone => Phylloquinol. Phylloquinone + NADH + H+ <=> Phylloquinol + NAD+ (R03816, EC 1.6.5.2). Catalysed by NAD(P)H dehydrogenase (quinone): BYI23_C001170, BYI23_C001310, BYI23_D009000; NAD(P)H dehydrogenase (quinone): BYI23_A024820, BYI23_A009810; NAD(P)H dehydrogenase (quinone): nmrA (BYI23_C006310).
  Links 2-Polyprenyl-3-methyl-6-methoxy-1,4-benzoquinone and 2-Polyprenyl-3-methyl-5-hydroxy-6-methoxy-1,4-benzoquinone. 2-Polyprenyl-3-methyl-6-methoxy-1,4-benzoquinone + Reduced acceptor + Oxygen <=> 2-Polyprenyl-3-methyl-5-hydroxy-6-methoxy-1,4-benzoquinone + Acceptor + H2O (R08775, EC 1.14.13.-). Catalysed by 3-demethoxyubiquinol 3-hydroxylase: BYI23_A022990.
  Menaquinone => Menaquinol. Menaquinone + H+ + NADH <=> Menaquinol + NAD+ (R02964, EC 1.6.5.2). Catalysed by NAD(P)H dehydrogenase (quinone): BYI23_C001170, BYI23_C001310, BYI23_D009000; NAD(P)H dehydrogenase (quinone): BYI23_A024820, BYI23_A009810; NAD(P)H dehydrogenase (quinone): nmrA.
  3-(4-Hydroxyphenyl)pyruvate => Homogentisate. 3-(4-Hydroxyphenyl)pyruvate + Oxygen <=> Homogentisate + CO2 (R02521, EC 1.13.11.27). Catalysed by 4-hydroxyphenylpyruvate dioxygenase: BYI23_A024750, BYI23_B005450.
  4-Hydroxybenzoyl-CoA => 4-Hydroxybenzoate. 4-Hydroxybenzoyl-CoA + H2O <=> 4-Hydroxybenzoate + CoA (R01301, EC 3.1.2.23). Catalysed by 4-hydroxybenzoyl-CoA thioesterase: BYI23_D000280, BYI23_D002080, BYI23_A013610.
  2-Polyprenyl-6-methoxyphenol + Oxygen <=> 2-Polyprenyl-6-methoxy-1,4-benzoquinone + H2O (R08773, EC 1.14.13.-). Catalysed by 2-octaprenyl-6-methoxyphenol hydroxylase: BYI23_A003400.
  2-Polyprenyl-6-methoxy-1,4-benzoquinone + S-Adenosyl-L-methionine <=> 2-Polyprenyl-3-methyl-6-methoxy-1,4-benzoquinone + S-Adenosyl-L-homocysteine (R08774). Catalysed by demethylmenaquinone methyltransferase / 2-methoxy-6-polyprenyl-1,4-benzoquinol methylase: BYI23_D004420, BYI23_A002960.

## Compounds on the reference map, across all species
L-Tyrosine; 4-Hydroxybenzoate; p-Coumaroyl-CoA; Chorismate; Geranyl diphosphate; Geranylgeranyl diphosphate; Ubiquinol; trans-Cinnamate; Homogentisate; 4-Coumarate; Menaquinone; Isochorismate; 3-(4-Hydroxyphenyl)pyruvate; Phylloquinone; alpha-Tocopherol; gamma-Tocopherol; 2-Succinylbenzoate; 4-Hydroxybenzoyl-CoA; 2-Succinylbenzoyl-CoA; Phylloquinol; 1,4-Dihydroxy-2-naphthoate; (R)-3-(4-Hydroxyphenyl)lactate; 4-(beta-D-Glucosyloxy)benzoate; all-trans-Nonaprenyl diphosphate; Phytyl diphosphate; 2-Polyprenylphenol; (1R,6R)-6-Hydroxy-2-succinylcyclohexa-2,4-diene-1-carboxylate; Menaquinol; all-trans-Polyprenyl diphosphate; 4-Hydroxy-3-polyprenylbenzoate; Vitamin K1 epoxide; Spirodilactone; Geranylhydroquinone; 2-Phytyl-1,4-naphthoquinone; delta-Tocopherol; beta-Tocopherol; alpha-Tocotrienol; beta-Tocotrienol; gamma-Tocotrienol; delta-Tocotrienol; 1,4-Dihydroxy-2-naphthoyl-CoA; 2-Methyl-6-phytylquinol; 2,3-Dimethyl-5-phytylquinol; 2-Succinyl-5-enolpyruvyl-6-hydroxy-3-cyclohexene-1-carboxylate; Plastoquinol-9; Futalosine; Dehypoxanthine futalosine; Cyclic dehypoxanthine futalosine; 1,4-Dihydroxy-6-naphthoate; Shikonin; 2-Polyprenyl-6-hydroxyphenol; 2-Polyprenyl-6-methoxyphenol; 3,4-Dihydroxy-5-polyprenylbenzoate; 3-Methoxy-4-hydroxy-5-polyprenylbenzoate; 2-Methyl-6-solanyl-1,4-benzoquinol; Geranyl-hydroxybenzoate; 3''-Hydroxy-geranylhydroquinone; Deoxyshikonin; Dihydroechinofuran; Dihydroshikonofuran; Demethylmenaquinol; 2-Methoxy-6-all-trans-polyprenyl-1,4-benzoquinol; 5-Methoxy-2-methyl-3-(all-trans-polyprenyl)benzene-1,4-diol; 2,3-Epoxymenaquinone; 6-Geranylgeranyl-2-methylbenzene-1,4-diol; 6-Geranylgeranyl-2,3-dimethylbenzene-1,4-diol; 3-[(1-Carboxyvinyl)oxy]benzoate; 6-Amino-6-deoxyfutalosine; Demethylphylloquinol; 3-Demethylubiquinol; 2-Carboxy-1,4-naphthoquinone

## Modules complete in this genome
  Ubiquinone biosynthesis, prokaryotes, chorismate (+ polyprenyl-PP) => ubiquinol (M00117)

## Related pathways
  Oxidative phosphorylation; Phenylalanine, tyrosine and tryptophan biosynthesis; Terpenoid backbone biosynthesis
